# TUBA3C
Organism: Homo sapiens
Evidence: text mining, prediction, high-throughput screens or automatic expansion of pathway diagrams; not curated as such by hand
Identifier: P0DPH7
Protein name: Tubulin alpha-3C chain

Text-mined or predicted regulation:
1. Transcription factors without a cited paper, each regulates transcription of TUBA3C: FOS [PAZAR, DoRothEA confidence D]